Ethanolamine degradation in Marinomonas profundimaris

Class: Amine and polyamine degradation. Proteins placed by automatic annotation (unreviewed entries).

Member: ethanolamine ammonia-lyase (EC 4.3.1.7). Genes: eutC (D104_08350, W1RTY9), eutB (D104_08345, W1RV75)
  ethanolamine = acetaldehyde + NH4(+) [RHEA:15313]
